MapMan bin: Cell cycle organisation > mitosis and meiosis > meiotic recombination > meiotic initiation > chromosome axis protein (ASY3)
Species: Elaeis guineensis
Database: MapMan bin assignment (PLAZA 5.0)
Identifier: 13.3.5.1.5
Parent bin: Cell cycle organisation > mitosis and meiosis > meiotic recombination > meiotic initiation

Genes assigned to this bin (1):
- p5.00_sc00149_p0008
